Organism: Brochothrix thermosphacta. Proteins placed by automatic annotation (unreviewed entries).

Sub-pathway: L-glutamate 5-semialdehyde from L-glutamate
Step 1 of 2: glutamate 5-kinase (EC 2.7.2.11). Genes: proB (CNY62_08595, A0A1D2KX62)
  L-glutamate + ATP = L-glutamyl 5-phosphate + ADP [RHEA:14877]
Step 2 of 2: glutamate-5-semialdehyde dehydrogenase (EC 1.2.1.41). Genes: proA (CNY62_08600, A0A1D2LW04)
  L-glutamate 5-semialdehyde + phosphate + NADP(+) = L-glutamyl 5-phosphate + NADPH + H(+) [RHEA:19541]

Sub-pathway: L-proline from L-glutamate 5-semialdehyde
Step 1 of 1: pyrroline-5-carboxylate reductase (EC 1.5.1.2). Genes: proC (CNY62_09290, A0A1D2LJ51)
  L-proline + NADP(+) = (S)-1-pyrroline-5-carboxylate + NADPH + 2 H(+) [RHEA:14109]
  L-proline + NAD(+) = (S)-1-pyrroline-5-carboxylate + NADH + 2 H(+) [RHEA:14105]

Pathway: L-proline biosynthesis (amino-acid biosynthesis) in Brochothrix thermosphacta.
